Histidine metabolism in Actinosynnema mirum DSM 43827
Subsystem of EMBL GEMs Actinosynnema mirum DSM 43827, a genome-scale metabolic model of Actinosynnema mirum DSM 43827. It holds 16 reactions and 20 genes.
The model file names no subsystems; reactions are grouped by the subsystem or pathway that their identifiers have in BiGG, VMH, KEGG or MetaCyc, so a group may be only a fragment of its pathway.

reaction | equation | compartment | EC | gene rule | PMID
ALLTAHr: Allantoate amidinohydrolase  reversible | Allantoate + H2O <-> (-)-Ureidoglycolate + Urea | cytosol | 3.5.3.4 | WP_015804629.1 or WP_015804952.1 | -
PRPPS: Phosphoribosylpyrophosphate synthetase | ATP + Alpha-D-Ribose 5-phosphate <-> AMP + H+ + 5-Phospho-alpha-D-ribose 1-diphosphate | cytosol | 2.7.6.1 | WP_012783281.1 or WP_041836672.1 | -
ATPPRT: ATP phosphoribosyltransferase | ATP + 5-Phospho-alpha-D-ribose 1-diphosphate -> Diphosphate + 1-(5-Phosphoribosyl)-ATP | cytosol | 2.4.2.17 | WP_015801115.1 | -
PRATPP: Phosphoribosyl-ATP pyrophosphatase | H2O + 1-(5-Phosphoribosyl)-ATP -> H+ + Diphosphate + 1-(5-Phosphoribosyl)-AMP | cytosol | 3.6.1.31 | WP_041836702.1 | -
PRAMPC: Phosphoribosyl-AMP cyclohydrolase | H2O + 1-(5-Phosphoribosyl)-AMP -> 1-(5-Phosphoribosyl)-5-[(5-phosphoribosylamino)methylideneamino]imidazole-4-carboxamide | cytosol | 3.5.4.19 | WP_041838438.1 | -
PRMICI: 1-(5-phosphoribosyl)-5-[(5-phosphoribosylamino)methylideneamino)imidazole-4-carboxamide isomerase | 1-(5-Phosphoribosyl)-5-[(5-phosphoribosylamino)methylideneamino]imidazole-4-carboxamide <-> 5-[(5-phospho-1-deoxyribulos-1-ylamino)methylideneamino]-1-(5-phosphoribosyl)imidazole-4-carboxamide | cytosol | 5.3.1.16 | WP_015804412.1 | -
IG3PS: Imidazole-glycerol-3-phosphate synthase | L-Glutamine + 5-[(5-phospho-1-deoxyribulos-1-ylamino)methylideneamino]-1-(5-phosphoribosyl)imidazole-4-carboxamide -> 5-Amino-1-(5-Phospho-D-ribosyl)imidazole-4-carboxamide + D-erythro-1-(Imidazol-4-yl)glycerol 3-phosphate + L-Glutamate + H+ | cytosol | 4.1.3.- | WP_015804408.1 | -
IGPDH: Imidazoleglycerol-phosphate dehydratase | D-erythro-1-(Imidazol-4-yl)glycerol 3-phosphate -> H2O + 3-(Imidazol-4-yl)-2-oxopropyl phosphate | cytosol | 4.2.1.19 | WP_015804420.1 | -
HSTPT: Histidinol-phosphate transaminase | L-Glutamate + 3-(Imidazol-4-yl)-2-oxopropyl phosphate -> 2-Oxoglutarate + L-Histidinol phosphate | cytosol | 2.6.1.9 | WP_012782780.1 or WP_012783501.1 or WP_015804421.1 | -
HISTP: Histidinol-phosphatase | H2O + L-Histidinol phosphate -> L-Histidinol + Phosphate | cytosol | 3.1.3.15 | WP_015805360.1 | -
HISTD: Histidinol dehydrogenase | H2O + L-Histidinol + 2 NAD+ -> 3 H+ + L-Histidine + 2 NADH | cytosol | 1.1.1.23 | WP_015804422.1 | -
HISDr: Histidase r | L-Histidine -> Ammonium + Urocanate | cytosol | 4.3.1.3 | WP_015804954.1 | -
URCN: Urocanase | H2O + Urocanate -> 4-Imidazolone-5-propanoate | cytosol | 4.2.1.49 | WP_015804953.1 | -
IZPN: Imidazolonepropionase | H2O + 4-Imidazolone-5-propanoate -> H+ + N-Formimidoyl-L-glutamate | cytosol | 3.5.2.7 | WP_012783154.1 or WP_015804950.1 | -
FORGLUIH | 2 H+ + H2O + N-Formimidoyl-L-glutamate -> Ammonia + N-Formyl-L-glutamate | cytosol | 3.5.3.13 | WP_041837149.1 | -
NFORGLUAH: N-Formyl-L-glutamate amidohydrolase | H2O + N-Formyl-L-glutamate -> Formate + L-Glutamate + 2 H+ | cytosol | 3.5.1.68 | - | -

Genes: WP_015804629.1, WP_015804952.1, WP_015801115.1, WP_041837149.1, WP_015804954.1, WP_015804422.1, WP_015805360.1, WP_012782780.1, WP_012783501.1, WP_015804421.1, WP_015804408.1, WP_015804420.1, WP_012783154.1, WP_015804950.1, WP_041838438.1, WP_041836702.1, WP_015804412.1, WP_012783281.1, WP_041836672.1, WP_015804953.1